Glycosylphosphatidylinositol-anchor biosynthesis in Corynebacterium marinum DSM 44953

Class: Glycolipid biosynthesis. Proteins placed by automatic annotation (unreviewed entries).

Other members. Genes: B840_01035 (A0A0B6TSX8)
